Organism: Homo sapiens

Components:
1. HMGN2 (Non-histone chromosomal protein HMG-17, UniProt P05204)
2. CHMP1A (Charged multivesicular body protein 1a, UniProt Q9HD42)

hu.MAP: huMAP3_12724.1
Evidence: machine learning method evidence used in automatic assertion (ECO:0008004)

Complex: Predicted complex CHMP1A-HMGN2
Complex Portal accession: CPX-19199